One subsystem of EMBL GEMs Polaribacter irgensii 23 P, a genome-scale metabolic model of Polaribacter irgensii 23 P: 4 reactions and 3 genes.
The model file names no subsystems; reactions are grouped by the subsystem or pathway that their identifiers have in BiGG, VMH, KEGG or MetaCyc, so a group may be only a fragment of its pathway.

1. DCMP deaminase, EC 3.5.4.12
   DCMP + H+ + H2O ⇌ DUMP + Ammonium  (cytosol)
   Genes: WP_004569201.1

2. ITP:cytidine 5'-phosphotransferase, EC 2.7.1.48
   Cytidine + ITP → CMP + H+ + IDP  (cytosol)
   Genes: WP_004569971.1

3. Pyruvate kinase(5), EC 2.7.1.40
   H+ + IDP + Phosphoenolpyruvate → ITP + Pyruvate  (cytosol)
   Genes: WP_004569245.1

4. Uridine kinase (ITP:Uridine), EC 2.7.1.48
   ITP + Uridine → H+ + IDP + UMP  (cytosol)
   Genes: WP_004569971.1

Subsystem: Pyrimidine metabolism